Membrane Metabolism in Nocardioides psychrotolerans CGMCC 1 11156
Subsystem of EMBL GEMs Nocardioides psychrotolerans CGMCC 1 11156, a genome-scale metabolic model of Nocardioides psychrotolerans CGMCC 1 11156. It holds 10 reactions and 1 gene.
The model file names no subsystems; reactions are grouped by the subsystem or pathway that their identifiers have in BiGG, VMH, KEGG or MetaCyc, so a group may be only a fragment of its pathway.

1. FASm220
   3 H+ + (S)-Methylmalonyl-CoA + 2 NADPH + Arachidic acid => CO2 + CoA + H2O + 2 NADP+ + Methyl behenic acid  (cytosol)
   Genes: WP_091111554.1

2. FASm240
   3 H+ + (S)-Methylmalonyl-CoA + 2 NADPH + Methyl behenic acid => CO2 + CoA + H2O + 2 NADP+ + Dimethyl lignoceric acid  (cytosol)
   Genes: WP_091111554.1

3. FASm260
   3 H+ + (S)-Methylmalonyl-CoA + 2 NADPH + Dimethyl lignoceric acid => CO2 + CoA + H2O + 2 NADP+ + Tri-methyl hexacosanoate  (cytosol)
   Genes: WP_091111554.1

4. FASm280
   3 H+ + (S)-Methylmalonyl-CoA + 2 NADPH + Tri-methyl hexacosanoate => CO2 + CoA + H2O + 2 NADP+ + Tetra-methyl octacosanoate  (cytosol)
   Genes: WP_091111554.1

5. PDIMAS
   2 H+ + 2 Tetra-methyl octacosanoate + Phthiocerol A => 2 H2O + Phthiocerol dimycocerosate A (Mtb)  (cytosol)

6. GGLUCT2
   5 L Glutamyl L alanine => L-Alanine + 5-Oxoproline  (cytosol)

7. PREPTHS
   14 H+ + 2 Malonyl-CoA + 2 (S)-Methylmalonyl-CoA + 10 NADPH + Eicosanoyl-ACP (n-C20:0) => 2 CO2 + 4 CoA + 5 H2O + 10 NADP+ + Phthiocerol precursor bound ACP  (cytosol)

8. PREPHACPH
   H2O + Phthiocerol precursor bound ACP => Acyl carrier protein + H+ + Phthiocerol precursor  (cytosol)

9. PHTHDLS
   H+ + Phthiocerol precursor => CO2 + Phthiodolone  (cytosol)

10. PHTHS
   S-Adenosyl-L-methionine + NADPH + Phthiodolone => S-Adenosyl-L-homocysteine + NADP+ + Phthiocerol A  (cytosol)